One subsystem of Path2Models BMID000000141880, a genome-scale metabolic model of Mycobacterium ulcerans (strain Agy99): 15 reactions and 22 genes.
The model assigns no subsystems; reactions are grouped by the KEGG pathway of their KEGG reaction, so a group may be only a fragment of its pathway. Arrows are two-way because the pipeline did not curate directions.

- H(+) + UDP-N-acetylmuramoyl-L-alanyl-D-glutamyl-6-carboxy-L-lysyl-D-alanyl-D-alanine + ADP + phosphate <=> UDP-N-acetylmuramoyl-L-alanyl-D-gamma-glutamyl-meso-2,6-diaminoheptanedioate(4-) + ATP + D-alanyl-D-alanine in the intracellular. UDP-N-acetylmuramoyl-L-alanyl-D-glutamyl-meso-2,6-diaminoheptanedioate:D-alanyl-D-alanine ligase(ADP-forming) (EC 6.3.2.10, 6.3.2.15), encoded by MUL_3505 or MetaCyc_GCUY_3639_MONOMER.
- H(+) + D-alanyl-D-alanine + ADP + phosphate <=> 2 D-alanine zwitterion + ATP in the intracellular. D-alanine:D-alanine ligase (ADP-forming) (EC 6.3.2.4), encoded by MUL_1976 or MetaCyc_GCUY_2142_MONOMER.
- H(+) + ADP + UDP-N-acetyl-alpha-D-muramoyl-L-alanyl-gamma-D-glutamyl-L-lysyl-D-alanyl-D-alanine + phosphate <=> ATP + D-alanyl-D-alanine + UDP-N-acetylmuramoyl-L-alanyl-D-gamma-glutamyl-L-lysine(3-) in the intracellular. UDP-N-acetylmuramoyl-L-alanyl-D-glutamyl-L-lysine:alanyl-D-alanine ligase (ADP-forming) (EC 6.3.2.10), encoded by MUL_3505.
- H(+) + UDP-N-acetylmuramoyl-L-alanyl-D-gamma-glutamyl-meso-2,6-diaminoheptanedioate(4-) + ADP + phosphate <=> ATP + meso-2,6-diaminopimelic acid dizwitterion + UDP-N-acetylmuramoyl-L-alanyl-D-glutamate(4-) in the intracellular. UDP-N-acetylmuramoyl-L-alanyl-D-glutamate:(L)-meso-2,6-diaminoheptanedioate gamma-ligase (ADP-forming) (EC 6.3.2.13), encoded by MUL_3506 or MetaCyc_GCUY_4415_MONOMER or MetaCyc_GCUY_3640_MONOMER.
- H(+) + ADP + phosphate + UDP-N-acetylmuramoyl-L-alanyl-D-glutamate(4-) <=> UDP-N-acetylmuramoyl-L-alaninate(3-) + ATP + D-glutamate in the intracellular. UDP-N-acetylmuramoyl-L-alanine:D-glutamate ligase(ADP-forming) (EC 6.3.2.9), encoded by MUL_3503 or MetaCyc_GCUY_3637_MONOMER.
- H(+) + UDP-N-acetylmuramoyl-L-alaninate(3-) + ADP + phosphate <=> ATP + L-alanine zwitterion + UDP-N-acetyl-alpha-D-muramate in the intracellular. UDP-N-acetylmuramate:L-alanine ligase (ADP-forming) (EC 6.3.2.8), encoded by MUL_3500 or MetaCyc_GCUY_3634_MONOMER.
- H(+) + NADH(2-) + UDP-N-acetyl-3-O-(1-carboxylatovinyl)-alpha-D-glucosamine <=> UDP-N-acetyl-alpha-D-muramate + NAD(+) in the intracellular. UDP-N-acetylmuramate:NADP+ oxidoreductase (EC 1.1.1.158), encoded by MUL_4552.
- H(+) + UDP-N-acetyl-3-O-(1-carboxylatovinyl)-alpha-D-glucosamine + NADPH <=> NADP(+) + UDP-N-acetyl-alpha-D-muramate in the intracellular. UDP-N-acetylmuramate:NADP+ oxidoreductase (EC 1.1.1.158), encoded by MUL_4552 or MetaCyc_GCUY_4650_MONOMER.
- H2O + Undecaprenyl diphosphate <=> H(+) + ditrans,octacis-undecaprenyl phosphate + phosphate in the intracellular. undecaprenyl-diphosphate phosphohydrolase (EC 3.6.1.27), encoded by MUL_2366 or MetaCyc_GCUY_2520_MONOMER.
- undecaprenyldiphosphonato-N-acetylmuramoyl-L-alanyl-D-gamma-glutamyl-L-lysyl-D-alanyl-D-alanine + UMP(2-) <=> UDP-N-acetyl-alpha-D-muramoyl-L-alanyl-gamma-D-glutamyl-L-lysyl-D-alanyl-D-alanine + ditrans,octacis-undecaprenyl phosphate in the intracellular. UDPMurAc(oyl-L-Ala-D-gamma-Glu-L-Lys-D-Ala-D-Ala):undecaprenyl-phosphate phospho-N-acetylmuramoyl-pentapeptide-transferase (EC 2.7.8.13), encoded by MUL_3504.
- UDP-N-acetylmuramoyl-L-alanyl-D-glutamyl-6-carboxy-L-lysyl-D-alanyl-D-alanine + ditrans,octacis-undecaprenyl phosphate <=> N-acetylmuramoyl-L-alanyl-D-glutamyl-meso-2,6-diaminopimelyl-D-alanyl-D-alanine-diphosphoundecaprenol + UMP(2-) in the intracellular. UDP-N-acetylmuramoyl-L-alanyl-gamma-D-glutamyl-meso-2,6-diaminopimeloyl-D-alanyl-D-alanine:undecaprenyl-phosphate phospho-N-acetylmuramoyl-pentapeptide-transferase (EC 2.7.8.13), encoded by MUL_3504 or MetaCyc_GCUY_3638_MONOMER.
- H(+) + N-acetylmuramoyl-L-alanyl-D-glutamyl-meso-2,6-diaminopimelyl-D-alanyl-D-alanine-diphosphoundecaprenyl-N-acetylglucosamine + UDP <=> N-acetylmuramoyl-L-alanyl-D-glutamyl-meso-2,6-diaminopimelyl-D-alanyl-D-alanine-diphosphoundecaprenol + UDP-N-acetyl-alpha-D-glucosamine(2-) in the intracellular. UDP-N-acetyl-D-glucosamine:undecaprenyl-diphospho-N-acetylmuramoyl-L-alanyl-gamma-D-glutamyl-meso-2,6-diaminopimeloyl-D-alanyl-D-alanine 4-beta-N-acetylglucosaminlytransferase (EC 2.4.1.227), encoded by MUL_3501 or MetaCyc_GCUY_3635_MONOMER.
- UDP-N-acetyl-alpha-D-glucosamine(2-) + phosphoenolpyruvate <=> UDP-N-acetyl-3-O-(1-carboxylatovinyl)-alpha-D-glucosamine + phosphate in the intracellular. Phosphoenolpyruvate:UDP-N-acetyl-D-glucosamine 1-carboxyvinyl-transferase (EC 2.5.1.7), encoded by MUL_3950 or MetaCyc_GCUY_4069_MONOMER.
- H(+) + undecaprenyldiphosphonato-N-acetyl-(N-acetylglucosaminyl)muramoyl-L-alanyl-gamma-D-glutamyl-L-lysyl-D-alanyl-D-alanine + UDP <=> undecaprenyldiphosphonato-N-acetylmuramoyl-L-alanyl-D-gamma-glutamyl-L-lysyl-D-alanyl-D-alanine + UDP-N-acetyl-alpha-D-glucosamine(2-) in the intracellular. UDP-N-acetyl-D-glucosamine:N-acetyl-alpha-D-muramyl(oyl-L-Ala-gamma-D-Glu-L-Lys-D-Ala-D-Ala)-diphosphoundecaprenol 4-beta-N-acetylglucosaminlytransferase (EC 2.4.1.227), encoded by MUL_3501 or MetaCyc_GCUY_3635_MONOMER.
- [GlcNAc-(1->4)-Mur2Ac(oyl-L-Ala-g-D-Glu-A2pm-D-Ala-D-Ala)]n-diphosphoundecaprenol + Undecaprenyl diphosphate <=> [GlcNAc-(1->4)-Mur2Ac(oyl-L-Ala-g-D-Glu-A2pm-D-Ala-D-Ala)]n-diphosphoundecaprenol + N-acetylmuramoyl-L-alanyl-D-glutamyl-meso-2,6-diaminopimelyl-D-alanyl-D-alanine-diphosphoundecaprenyl-N-acetylglucosamine in the intracellular. [poly-N-acetyl-D-glucosaminyl-(1->4)-(N-acetyl-D-muramoylpentapeptide)]-diphosphoundecaprenol:[N-acetyl-D-glucosaminyl-(1->4)-N-acetyl-D-muramoylpentapeptide]-diphosphoundecaprenol polysaccharidetransferase (EC 2.4.1.129), encoded by MUL_0020.

Subsystem: Peptidoglycan biosynthesis